MapMan bin: Vesicle trafficking > post-Golgi trafficking > vesicle tethering > HOPS/CORVET tethering complexes
Species: Asparagus officinalis
Database: MapMan bin assignment (PLAZA 5.0)
Identifier: 22.3.4.9
Parent bin: Vesicle trafficking > post-Golgi trafficking > vesicle tethering
Child terms with annotated genes: Vesicle trafficking > post-Golgi trafficking > vesicle tethering > HOPS/CORVET tethering complexes > component VPS11 (1); Vesicle trafficking > post-Golgi trafficking > vesicle tethering > HOPS/CORVET tethering complexes > component VPS16/VCL1 (1); Vesicle trafficking > post-Golgi trafficking > vesicle tethering > HOPS/CORVET tethering complexes > component VPS18 (1); Vesicle trafficking > post-Golgi trafficking > vesicle tethering > HOPS/CORVET tethering complexes > HOPS-specific component VPS39 (1); Vesicle trafficking > post-Golgi trafficking > vesicle tethering > HOPS/CORVET tethering complexes > HOPS-specific component VPS41/VAM2 (3); Vesicle trafficking > post-Golgi trafficking > vesicle tethering > HOPS/CORVET tethering complexes > CORVET-specific component VPS3 (1); Vesicle trafficking > post-Golgi trafficking > vesicle tethering > HOPS/CORVET tethering complexes > CORVET-specific component VPS8 (1)

Vesicle trafficking > post-Golgi trafficking > vesicle tethering > HOPS/CORVET tethering complexes > component VPS11 (1):
- evm.TU.AsparagusV1_03.2265.V1.1

Vesicle trafficking > post-Golgi trafficking > vesicle tethering > HOPS/CORVET tethering complexes > component VPS16/VCL1 (1):
- evm.TU.AsparagusV1_05.2883.V1.1

Vesicle trafficking > post-Golgi trafficking > vesicle tethering > HOPS/CORVET tethering complexes > component VPS18 (1):
evm.TU.AsparagusV1_08.2762.V1.1

Vesicle trafficking > post-Golgi trafficking > vesicle tethering > HOPS/CORVET tethering complexes > HOPS-specific component VPS39 (1):
evm.TU.AsparagusV1_01.1403.V1.1

Vesicle trafficking > post-Golgi trafficking > vesicle tethering > HOPS/CORVET tethering complexes > HOPS-specific component VPS41/VAM2 (3):
evm.TU.AsparagusV1_03.3199.V1.1 evm.TU.AsparagusV1_06.1781.V1.1 evm.TU.AsparagusV1_10.1551.V1.1

Vesicle trafficking > post-Golgi trafficking > vesicle tethering > HOPS/CORVET tethering complexes > CORVET-specific component VPS3 (1):
evm.TU.AsparagusV1_03.1580.V1.1

Vesicle trafficking > post-Golgi trafficking > vesicle tethering > HOPS/CORVET tethering complexes > CORVET-specific component VPS8 (1):
evm.TU.AsparagusV1_07.2271.V1.1
